Phospholipid metabolism in Xenorhabdus kozodoii

Class: Lipid metabolism. Proteins placed by automatic annotation (unreviewed entries).

Member: acyl phosphate:glycerol-3-phosphate acyltransferase (EC 2.3.1.275). Genes: plsY (Xkoz_02485, A0A2D0L8W8)
  an acyl phosphate + sn-glycerol 3-phosphate = a 1-acyl-sn-glycero-3-phosphate + phosphate [RHEA:34075]
Member: phosphate acyltransferase (EC 2.3.1.274). Genes: plsX (Xkoz_00175, A0A2D0LHM6)
  a fatty acyl-[ACP] + phosphate = an acyl phosphate + holo-[ACP] [RHEA:42292]
